MapMan bin: Chromatin organisation > histone chaperone activities > HIRA histone chaperone complex > component UBN
Species: Sorghum bicolor
Database: MapMan bin assignment (PLAZA 5.0)
Identifier: 12.2.3.2
Parent bin: Chromatin organisation > histone chaperone activities > HIRA histone chaperone complex

Genes assigned to this bin (1):
- LOC8063142 (uncharacterized LOC8063142)
